Pathway: Carbon fixation in photosynthetic organisms - Petrimonas mucosa
KEGG pathway pmuc00710
Organism: Petrimonas mucosa (Prokaryotes > Bacteria > Bacteroidota > Petrimonas)
Genes are placed on KEGG's reference pathway by orthology. The organism may not use every step.
Class: Metabolism > Energy metabolism

CAM (Crassulacean acid metabolism), light (module M00169, complete in this genome)
1) (S)-Malate <=> Pyruvate + CO2. (S)-Malate + NADP+ <=> Pyruvate + CO2 + NADPH + H+ (R00216, EC 1.1.1.40). Catalysed by malate dehydrogenase (oxaloacetate-decarboxylating)(NADP+): maeB (ING2E5A_2598).
2) Pyruvate => Phosphoenolpyruvate. ATP + Pyruvate + Orthophosphate <=> AMP + Phosphoenolpyruvate + Diphosphate (R00206, EC 2.7.9.1). Catalysed by pyruvate, orthophosphate dikinase: ppdK (ING2E5A_3022).

Reductive pentose phosphate cycle (Calvin cycle) (module M00165, partly present)
1) CO2 + D-Ribulose 1,5-bisphosphate => 3-Phospho-D-glycerate. Reaction R00024. No gene is listed for this step.
2) 3-Phospho-D-glycerate => 3-Phospho-D-glyceroyl phosphate. ATP + 3-Phospho-D-glycerate <=> ADP + 3-Phospho-D-glyceroyl phosphate (R01512, EC 2.7.2.3). Catalysed by phosphoglycerate kinase: pgk (ING2E5A_2673).
3) 3-Phospho-D-glyceroyl phosphate => D-Glyceraldehyde 3-phosphate. D-Glyceraldehyde 3-phosphate + Orthophosphate + NAD+ <=> 3-Phospho-D-glyceroyl phosphate + NADH + H+ (R01061, EC 1.2.1.12). Catalysed by glyceraldehyde 3-phosphate dehydrogenase (phosphorylating): GAPC (ING2E5A_1422).
4) D-Glyceraldehyde 3-phosphate <=> Glycerone phosphate (R01015, EC 5.3.1.1). Catalysed by triosephosphate isomerase (TIM): tpiA_1 (ING2E5A_1262), tpiA_3 (ING2E5A_2781).
5) D-Glyceraldehyde 3-phosphate + Glycerone phosphate => D-Fructose 1,6-bisphosphate. D-Fructose 1,6-bisphosphate <=> Glycerone phosphate + D-Glyceraldehyde 3-phosphate (R01068, EC 4.1.2.13). Catalysed by fructose-bisphosphate aldolase, class II: fba (ING2E5A_1994).
6) D-Fructose 1,6-bisphosphate => D-Fructose 6-phosphate. Reaction R00762. No gene is listed for this step.
7) D-Fructose 6-phosphate + D-Glyceraldehyde 3-phosphate <=> D-Erythrose 4-phosphate + D-Xylulose 5-phosphate (R01067, EC 2.2.1.1). Catalysed by transketolase: cbbT (ING2E5A_1631).
8) D-Erythrose 4-phosphate + Glycerone phosphate => Sedoheptulose 1,7-bisphosphate. Sedoheptulose 1,7-bisphosphate <=> Glycerone phosphate + D-Erythrose 4-phosphate (R01829, EC 4.1.2.13). Catalysed by fructose-bisphosphate aldolase, class II: fba.
9) From the product of step 7: D-Erythrose 4-phosphate + D-Fructose 6-phosphate => Sedoheptulose 7-phosphate + D-Glyceraldehyde 3-phosphate. Reaction R08575. No gene is listed for this step.
10) From the product of step 8: Sedoheptulose 1,7-bisphosphate => Sedoheptulose 7-phosphate. Reaction R01845. No gene is listed for this step.
11) Sedoheptulose 7-phosphate + D-Glyceraldehyde 3-phosphate <=> D-Ribose 5-phosphate + D-Xylulose 5-phosphate (R01641, EC 2.2.1.1). Catalysed by transketolase: cbbT.
12) D-Ribose 5-phosphate <=> D-Ribulose 5-phosphate (R01056, EC 5.3.1.6). Catalysed by ribose 5-phosphate isomerase B: rpiB (ING2E5A_1632).
13) From the product of step 11: D-Xylulose 5-phosphate => D-Ribulose 5-phosphate. D-Ribulose 5-phosphate <=> D-Xylulose 5-phosphate (R01529, EC 5.1.3.1). Catalysed by ribulose-phosphate 3-epimerase: rpe (ING2E5A_3086).
14) D-Ribulose 5-phosphate => D-Ribulose 1,5-bisphosphate. Reaction R01523. No gene is listed for this step.

Further reactions
- Oxaloacetate => (S)-Malate. (S)-Malate + NAD+ <=> Oxaloacetate + NADH + H+ (R00342, EC 1.1.1.37). Catalysed by malate dehydrogenase: mdh (ING2E5A_2725).
- Oxaloacetate => Phosphoenolpyruvate. ATP + Oxaloacetate <=> ADP + Phosphoenolpyruvate + CO2 (R00341, EC 4.1.1.49). Catalysed by phosphoenolpyruvate carboxykinase (ATP): pckA (ING2E5A_0390).

Modules complete in this genome
- CAM (Crassulacean acid metabolism), light (M00169)
